Pathway: Glycerophospholipid metabolism - Rhodobacterales bacterium HKCCA1288
KEGG pathway rbx00564
Organism: Rhodobacterales bacterium HKCCA1288 (Prokaryotes > Bacteria > Alphaproteobacteria > unclassified Rhodobacterales)
The steps and any description are KEGG's general ones. This genome's genes are matched to them by orthology.
Class: Metabolism > Lipid metabolism

## Phosphatidylcholine (PC) biosynthesis, PE => PC (module M00091, complete in this genome)
(1) Phosphatidylethanolamine => Phosphatidyl-N-methylethanolamine. S-Adenosyl-L-methionine + Phosphatidylethanolamine <=> S-Adenosyl-L-homocysteine + Phosphatidyl-N-methylethanolamine (R02056, EC 2.1.1.17). Catalysed by phosphatidylethanolamine/phosphatidyl-N-methylethanolamine N-methyltransferase: I3V23_01945.
(2) Phosphatidyl-N-methylethanolamine => Phosphatidyl-N-dimethylethanolamine. S-Adenosyl-L-methionine + Phosphatidyl-N-methylethanolamine <=> S-Adenosyl-L-homocysteine + Phosphatidyl-N-dimethylethanolamine (R03424, EC 2.1.1.71). Catalysed by phosphatidylethanolamine/phosphatidyl-N-methylethanolamine N-methyltransferase: I3V23_01945.
(3) Phosphatidyl-N-dimethylethanolamine => Phosphatidylcholine. S-Adenosyl-L-methionine + Phosphatidyl-N-dimethylethanolamine <=> S-Adenosyl-L-homocysteine + Phosphatidylcholine (R01320, EC 2.1.1.71). Catalysed by phosphatidylethanolamine/phosphatidyl-N-methylethanolamine N-methyltransferase: I3V23_01945.

## Phosphatidylethanolamine (PE) biosynthesis, PA => PS => PE (module M00093, complete in this genome)
(1) Phosphatidate => CDP-diacylglycerol. CTP + Phosphatidate <=> Diphosphate + CDP-diacylglycerol (R01799, EC 2.7.7.41). Catalysed by phosphatidate cytidylyltransferase: I3V23_03035.
(2) CDP-diacylglycerol => Phosphatidylserine. CDP-diacylglycerol + L-Serine <=> CMP + Phosphatidylserine (R01800, EC 2.7.8.8). Catalysed by CDP-diacylglycerol---serine O-phosphatidyltransferase: I3V23_04380.
(3) Phosphatidylserine => Phosphatidylethanolamine. Phosphatidylserine <=> Phosphatidylethanolamine + CO2 (R02055, EC 4.1.1.65). Catalysed by phosphatidylserine decarboxylase: I3V23_04375.

## Further reactions
- 1,2-Diacyl-sn-glycerol => Phosphatidate. ATP + 1,2-Diacyl-sn-glycerol <=> ADP + Phosphatidate (R02240, EC 2.7.1.107). Catalysed by diacylglycerol kinase (ATP): I3V23_09155.
- sn-Glycero-3-phosphocholine => sn-Glycerol 3-phosphate + Choline. sn-Glycero-3-phosphocholine + H2O <=> Choline + sn-Glycerol 3-phosphate (R01030, EC 3.1.4.46). Catalysed by glycerophosphoryl diester phosphodiesterase: I3V23_07595.
- sn-Glycerol 3-phosphate <=> Glycerone phosphate. sn-Glycerol 3-phosphate + NAD+ <=> Glycerone phosphate + NADH + H+ (R00842, EC 1.1.1.94). Catalysed by glycerol-3-phosphate dehydrogenase (NAD(P)+): I3V23_09860.
- 1-Acyl-sn-glycerol 3-phosphate => Phosphatidate. Phosphatidate + CoA <=> 1-Acyl-sn-glycerol 3-phosphate + Acyl-CoA (R02241, EC 2.3.1.51). Catalysed by 1-acyl-sn-glycerol-3-phosphate acyltransferase: I3V23_08355.
- sn-Glycerol 3-phosphate <=> Glycerone phosphate. sn-Glycerol 3-phosphate + NADP+ <=> Glycerone phosphate + NADPH + H+ (R00844, EC 1.1.1.94). Catalysed by glycerol-3-phosphate dehydrogenase (NAD(P)+): I3V23_09860.
- sn-Glycerol 3-phosphate <=> Glycerone phosphate. sn-Glycerol 3-phosphate + FAD <=> Glycerone phosphate + FADH2 (R00848, EC 1.1.5.3). Catalysed by glycerol-3-phosphate dehydrogenase: glpD (I3V23_07505), glpD (I3V23_09105).
- sn-Glycerol 3-phosphate => 1-Acyl-sn-glycerol 3-phosphate. Acyl phosphate + sn-Glycerol 3-phosphate <=> 1-Acyl-sn-glycerol 3-phosphate + Orthophosphate (R12241, EC 2.3.1.275). Catalysed by acyl phosphate:glycerol-3-phosphate acyltransferase: plsY (I3V23_07380).
- sn-Glycero-3-phosphoethanolamine => Ethanolamine + sn-Glycerol 3-phosphate. sn-Glycero-3-phosphoethanolamine + H2O <=> Ethanolamine + sn-Glycerol 3-phosphate (R01470, EC 3.1.4.46). Catalysed by glycerophosphoryl diester phosphodiesterase: I3V23_07595.
- CDP-diacylglycerol => Phosphatidylglycerophosphate. CDP-diacylglycerol + sn-Glycerol 3-phosphate <=> CMP + Phosphatidylglycerophosphate (R01801, EC 2.7.8.5). Catalysed by CDP-diacylglycerol---glycerol-3-phosphate 3-phosphatidyltransferase: pgsA (I3V23_07425).
- Phosphatidylglycerophosphate => Phosphatidylglycerol. Phosphatidylglycerophosphate + H2O <=> Phosphatidylglycerol + Orthophosphate (R02029, EC 3.1.3.27). Catalysed by phosphatidylglycerophosphatase A: I3V23_02815.

## Other genes on the map
- I3V23_05740: alpha/beta hydrolase [K01048; EC 3.1.1.5]

## Modules complete in this genome
- Phosphatidylcholine (PC) biosynthesis, PE => PC (M00091)
- Phosphatidylethanolamine (PE) biosynthesis, PA => PS => PE (M00093)
